# Nicotinate and nicotinamide metabolism - Sphingomonas paludis CJ99
KEGG pathway spaf00760
Organism: Sphingomonas paludis CJ99 (Prokaryotes > Bacteria > Alphaproteobacteria > Sphingomonadales)
The steps and any description are KEGG's general ones. This genome's genes are matched to them by orthology.
Only part of this genome's gene assignments is listed here.
Class: Metabolism > Metabolism of cofactors and vitamins

Reactions
- Deamino-NAD+ => Nicotinate D-ribonucleotide. Deamino-NAD+ + H2O <=> AMP + Nicotinate D-ribonucleotide (R03004, EC 3.6.1.9). Catalysed by nucleoside triphosphate diphosphatase: mazG (ACPVPU_10265).
- NAD+ => Nicotinamide D-ribonucleotide. NAD+ + H2O <=> AMP + Nicotinamide D-ribonucleotide (R00103, EC 3.6.1.9). Catalysed by nucleoside triphosphate diphosphatase: mazG.
